4 hydroxyphenylacetate catabolism in Moorella thermoacetica ATCC 39073
Subsystem of EMBL GEMs Moorella thermoacetica ATCC 39073, a genome-scale metabolic model of Moorella thermoacetica ATCC 39073. It holds 4 reactions and 2 genes.
The model file names no subsystems; reactions are grouped by the subsystem or pathway that their identifiers have in BiGG, VMH, KEGG or MetaCyc, so a group may be only a fragment of its pathway.

- FADH2 + O2 + 4-Hydroxyphenylacetate → FAD + H2O + 3-4-Dihydroxyphenylacetate in the cytosol. 4 hydroxyphenylacetate 3 monooxygenase FADH2 (EC 1.14.14.9), no gene assigned.
- O2 + 3-4-Dihydroxyphenylacetate → H+ + 2-Hydroxy-5-carboxymethylmuconate-Semialdehyde in the cytosol. 3 4 dihydroxyphenylacetate 2 3 dioxygenase (EC 1.13.11.15), no gene assigned.
- H2O + NAD+ + 2-Hydroxy-5-carboxymethylmuconate-Semialdehyde → 2 H+ + NADH + 5-Carboxymethyl-2-hydroxymuconate in the cytosol. 4 carboxy 2 hydroxymuconate 6 semialdehyde dehydrogenase (EC 1.2.1.60), encoded by YP_431229.1.
- H+ + 5-Carboxy-2-oxohept-3-enedioate → CO2 + 2-Hydroxyhepta-2-4-dienedioate in the cytosol. 5 carboxy 2 oxohept 3 enedioate decarboxylation, encoded by YP_430344.1.

Genes: YP_431229.1, YP_430344.1